Glycolysis in Pseudoroseicyclus aestuarii

Class: Carbohydrate degradation. Proteins placed by automatic annotation (unreviewed entries).

Sub-pathway: D-glyceraldehyde 3-phosphate and glycerone phosphate from D-glucose
Step 2 of 4: glucose-6-phosphate isomerase (EC 5.3.1.9). Genes: pgi (DFP88_101916, A0A318TD38)
  alpha-D-glucose 6-phosphate = beta-D-fructose 6-phosphate [RHEA:11816]

Sub-pathway: D-glyceraldehyde 3-phosphate from glycerone phosphate
Step 1 of 1: triose-phosphate isomerase (EC 5.3.1.1). Genes: DFP88_102636 (A0A318SSZ5), tpiA (DFP88_101541, A0A318T1K8)
  D-glyceraldehyde 3-phosphate = dihydroxyacetone phosphate [RHEA:18585]

Sub-pathway: pyruvate from D-glyceraldehyde 3-phosphate
Step 2 of 5: phosphoglycerate kinase (EC 2.7.2.3). Genes: pgk (DFP88_10710, A0A318SMD0)
  (2R)-3-phosphoglycerate + ATP = (2R)-3-phospho-glyceroyl phosphate + ADP [RHEA:14801]
Step 3 of 5: phosphoglycerate mutase (2,3-diphosphoglycerate-dependent) (EC 5.4.2.11); phosphoglycerate mutase (2,3-diphosphoglycerate-independent) (EC 5.4.2.12). Genes: gpmI (DFP88_102349, A0A318T828)
  (2R)-2-phosphoglycerate = (2R)-3-phosphoglycerate [RHEA:15901]
Step 4 of 5: phosphopyruvate hydratase (EC 4.2.1.11). Genes: eno (DFP88_101909, A0A318SXX3)
  (2R)-2-phosphoglycerate = phosphoenolpyruvate + H2O [RHEA:10164]
Step 5 of 5: pyruvate kinase (EC 2.7.1.40). Genes: DFP88_103256 (A0A318SR57)
  pyruvate + ATP = phosphoenolpyruvate + ADP + H(+) [RHEA:18157]
